EMBL GEMs Clostridium fallax DSM 2631: Nucleotides and nucleic acids
Organism: Clostridium fallax DSM 2631
4 reactions and 1 gene.
The model file names no subsystems; reactions are grouped by the subsystem or pathway that their identifiers have in BiGG, VMH, KEGG or MetaCyc, so a group may be only a fragment of its pathway.

- H2O + 3'-AMP → Adenosine + Phosphate in the cytosol. 3  nucleotidase  3  AMP (EC 3.1.3.6), encoded by WP_072895433.1.
- H2O + 3'-UMP → Phosphate + Uridine in the cytosol. 3  nucleotidase  3  UMP (EC 3.1.3.6), encoded by WP_072895433.1.
- H2O + 3'-cmp → Cytidine + Phosphate in the cytosol. 3  nucleotidase  3  cMP (EC 3.1.3.6), encoded by WP_072895433.1.
- H2O + 3'-GMP → Guanosine + Phosphate in the cytosol. 3  nucleotidase  guanosine 3  phosphate (EC 3.1.3.6), encoded by WP_072895433.1.